Glycine biosynthesis in Protaetiibacter intestinalis

Class: Amino-acid biosynthesis. Proteins placed by automatic annotation (unreviewed entries).

Sub-pathway: glycine from L-serine
Step 1 of 1: glycine hydroxymethyltransferase (EC 2.1.2.1). Genes: glyA (D7I47_03755, A0A387B4W3)
  (6R)-5,10-methylene-5,6,7,8-tetrahydrofolate + glycine + H2O = (6S)-5,6,7,8-tetrahydrofolate + L-serine [RHEA:15481]
